# Styrene degradation - Spirosoma aureum
KEGG pathway spib00643
Organism: Spirosoma aureum (Prokaryotes > Bacteria > Bacteroidota > Spirosoma)
Genes are placed on KEGG's reference pathway by orthology. The organism may not use every step.
Class: Metabolism > Xenobiotics biodegradation and metabolism

Reactions
  Homogentisate => 4-Maleylacetoacetate. Homogentisate + Oxygen <=> 4-Maleylacetoacetate (R02519, EC 1.13.11.5). Catalysed by homogentisate 1,2-dioxygenase: G8759_06095.
  4-Fumarylacetoacetate => Fumarate + Acetoacetate. Acetoacetate + Fumarate <=> 4-Fumarylacetoacetate + H2O (R01364, EC 3.7.1.2). Catalysed by fumarylacetoacetase: fahA (G8759_06075).
  Acrylamide => Acrylic acid. Acrylic acid + Ammonia <=> Acrylamide + H2O (R05551, EC 3.5.1.4). Catalysed by amidase: G8759_05490, G8759_25815, G8759_27705, G8759_27785.
  3-Vinylcatechol => 2-Hydroxy-6-oxoocta-2,4,7-trienoate. 3-Vinylcatechol + Oxygen <=> 2-Hydroxy-6-oxoocta-2,4,7-trienoate (R05404, EC 1.13.11.2). Catalysed by catechol 2,3-dioxygenase: G8759_04110.
  2-Phenylacetamide => Phenylacetic acid. 2-Phenylacetamide + H2O <=> Phenylacetic acid + Ammonia (R02540, EC 3.5.1.4). Catalysed by amidase: G8759_05490, G8759_25815, G8759_27705, G8759_27785.
  Phenylacetonitrile => Phenylacetic acid. Phenylacetonitrile + 2 H2O <=> Phenylacetic acid + Ammonia (R07855, EC 3.5.5.1). Catalysed by nitrilase: G8759_29580, G8759_31815.
